Organism: Anopheles aquasalis. Proteins placed by automatic annotation (unreviewed entries).

Other members. Genes: T1DQ66

Pathway: UMP biosynthesis via de novo pathway (pyrimidine metabolism) in Anopheles aquasalis.
